Propanoyl-CoA degradation in Sphingomonas cavernae

Class: Metabolic intermediate metabolism. Proteins placed by automatic annotation (unreviewed entries).

Sub-pathway: succinyl-CoA from propanoyl-CoA
Step 1 of 3: propionyl-CoA carboxylase (EC 6.4.1.3). Genes: D3876_18595 (A0A418W7B2)
  propanoyl-CoA + hydrogencarbonate + ATP = (S)-methylmalonyl-CoA + ADP + phosphate + H(+) [RHEA:23720]
